Pathway: Dioxin degradation - Euzebya pacifica
KEGG pathway euz00621
Organism: Euzebya pacifica (Prokaryotes > Bacteria > Actinomycetota > Euzebya)
Projected from a reference pathway through KEGG orthologs, so not all of it need apply to this organism.
Class: Metabolism > Xenobiotics biodegradation and metabolism

[Reactions]
* 2-Hydroxy-2,4-pentadienoate => 4-Hydroxy-2-oxopentanoate. 2-Hydroxy-2,4-pentadienoate + H2O <=> 4-Hydroxy-2-oxopentanoate (R02601, EC 4.2.1.80). Catalysed by 2-keto-4-pentenoate hydratase: DVS28_a2007.
* 4-Hydroxy-2-oxopentanoate => Pyruvate + Acetaldehyde. Acetaldehyde + Pyruvate <=> 4-Hydroxy-2-oxopentanoate (R00750, EC 4.1.3.39). Catalysed by 4-hydroxy 2-oxovalerate aldolase: DVS28_a2009.
* Acetaldehyde => Acetyl-CoA. Acetaldehyde + CoA + NAD+ <=> Acetyl-CoA + NADH + H+ (R00228, EC 1.2.1.10). Catalysed by acetaldehyde dehydrogenase: DVS28_a2008.
